A KEGG organism pathway
Organism: Gemmata obscuriglobus (Prokaryotes > Bacteria > Planctomycetota > Gemmata)
Genes are placed on KEGG's reference pathway by orthology. The organism may not use every step.

Genes:
* C1280_23225: undecaprenyl/decaprenyl-phosphate alpha-N-acetylglucosaminyl 1-phosphate transferase [K02851; EC 2.7.8.33, 2.7.8.35]
* C1280_25835: undecaprenyl/decaprenyl-phosphate alpha-N-acetylglucosaminyl 1-phosphate transferase [K02851; EC 2.7.8.33, 2.7.8.35]

The pathway described above: O-Antigen repeat unit biosynthesis - Gemmata obscuriglobus
KEGG pathway gog00542
Class: Metabolism > Glycan biosynthesis and metabolism

O-antigen is a repetitive glycan polymer synthesized as the most variable part in the lipopolysaccharide (LPS) biosynthesis (map00541). Structural diversity of O-antigen repeat units results from genetic diversity as summarized here for completely sequenced Escherichia coli genomes, many of which are for pathogenic strains.
